MapMan bin: RNA biosynthesis > organelle machinery > RNA polymerase activities > plastid-encoded RNA polymerase (PEP) complex > regulatory co-factor components > component TAC7
Species: Allium sativum
Database: MapMan bin assignment (PLAZA 5.0)
Identifier: 15.6.1.2.3.2
Parent bin: RNA biosynthesis > organelle machinery > RNA polymerase activities > plastid-encoded RNA polymerase (PEP) complex > regulatory co-factor components

Genes assigned to this bin (4):
- Asa0G05258
- Asa0G05649
- Asa6G06931
- Asa8G04919
